Organism: Quercus lobata
Source: MapMan bin assignment (PLAZA 5.0)

Genes assigned to this bin (3):
- QL08p055257
- LOC115957449 (probable acetyltransferase NATA1-like)
- QL08p055207

MapMan bin: Polyamine metabolism > polyamine conjugation > polyamine N-acetyltransferase (NATA)
Identifier: 8.4.3
Parent bin: Polyamine metabolism > polyamine conjugation
